1-deoxy-D-xylulose 5-phosphate biosynthesis in Aliiroseovarius pelagivivens

Class: Metabolic intermediate biosynthesis. Proteins placed by automatic annotation (unreviewed entries).

Sub-pathway: 1-deoxy-D-xylulose 5-phosphate from D-glyceraldehyde 3-phosphate and pyruvate
Step 1 of 1: 1-deoxy-D-xylulose-5-phosphate synthase (EC 2.2.1.7). Genes: dxs (ALP8811_03085, A0A2R8ASY8)
  D-glyceraldehyde 3-phosphate + pyruvate + H(+) = 1-deoxy-D-xylulose 5-phosphate + CO2 [RHEA:12605]
